Terpenoid backbone biosynthesis - Haemophilus pittmaniae
KEGG pathway hpit00900
Organism: Haemophilus pittmaniae (Prokaryotes > Bacteria > other Gammaproteobacteria > Haemophilus)
Projected from a reference pathway through KEGG orthologs, so not all of it need apply to this organism.
Class: Metabolism > Metabolism of terpenoids and polyketides

Terpenoids, also known as isoprenoids, are a large class of natural products consisting of isoprene (C5) units. There are two biosynthetic pathways, the mevalonate pathway and the non-mevalonate pathway or the MEP/DOXP pathway, for the terpenoid building blocks: isopentenyl diphosphate (IPP) and dimethylallyl diphosphate (DMAPP). The action of prenyltransferases then generates higher-order building blocks: geranyl diphosphate (GPP), farsenyl diphosphate (FPP), and geranylgeranyl diphosphate (GGPP), which are the precursors of monoterpenoids (C10), sesquiterpenoids (C15), and diterpenoids (C20), respectively. Condensation of these building blocks gives rise to the precursors of sterols (C30) and carotenoids (C40). The MEP/DOXP pathway is absent in higher animals and fungi, but in green plants the MEP/DOXP and mevalonate pathways co-exist in separate cellular compartments. The MEP/DOXP pathway, operating in the plastids, is responsible for the formation of essential oil monoterpenes and linalyl acetate, some sesquiterpenes, diterpenes, and carotenoids and phytol. The mevalonate pathway, operating in the cytosol, gives rise to triterpenes, sterols, and most sesquiterpenes.

C5 isoprenoid biosynthesis, non-mevalonate pathway (module M00096, partly present)
(1) D-Glyceraldehyde 3-phosphate + Pyruvate <=> 1-Deoxy-D-xylulose 5-phosphate. Pyruvate + D-Glyceraldehyde 3-phosphate <=> 1-Deoxy-D-xylulose 5-phosphate + CO2 (R05636, EC 2.2.1.7). Catalysed by 1-deoxy-D-xylulose-5-phosphate synthase: dxs (NCTC13334_01579).
(2) 1-Deoxy-D-xylulose 5-phosphate => 2-C-Methyl-D-erythritol 4-phosphate. 2-C-Methyl-D-erythritol 4-phosphate + NADP+ <=> 1-Deoxy-D-xylulose 5-phosphate + NADPH + H+ (R05688, EC 1.1.1.267). Catalysed by 1-deoxy-D-xylulose-5-phosphate reductoisomerase: dxr (NCTC13334_00952).
(3) 2-C-Methyl-D-erythritol 4-phosphate => 4-(Cytidine 5'-diphospho)-2-C-methyl-D-erythritol. 2-C-Methyl-D-erythritol 4-phosphate + CTP <=> 4-(Cytidine 5'-diphospho)-2-C-methyl-D-erythritol + Diphosphate (R05633, EC 2.7.7.60). Catalysed by 2-C-methyl-D-erythritol 4-phosphate cytidylyltransferase: ispD (NCTC13334_00824).
(4) 4-(Cytidine 5'-diphospho)-2-C-methyl-D-erythritol => 2-Phospho-4-(cytidine 5'-diphospho)-2-C-methyl-D-erythritol. 4-(Cytidine 5'-diphospho)-2-C-methyl-D-erythritol + ATP <=> 2-Phospho-4-(cytidine 5'-diphospho)-2-C-methyl-D-erythritol + ADP (R05634, EC 2.7.1.148). Catalysed by 4-diphosphocytidyl-2-C-methyl-D-erythritol kinase: ispE (NCTC13334_01519).
(5) 2-Phospho-4-(cytidine 5'-diphospho)-2-C-methyl-D-erythritol => 2-C-Methyl-D-erythritol 2,4-cyclodiphosphate. 2-Phospho-4-(cytidine 5'-diphospho)-2-C-methyl-D-erythritol <=> 2-C-Methyl-D-erythritol 2,4-cyclodiphosphate + CMP (R05637, EC 4.6.1.12). Catalysed by 2-C-methyl-D-erythritol 2,4-cyclodiphosphate synthase: ispF (NCTC13334_00823).
(6) 2-C-Methyl-D-erythritol 2,4-cyclodiphosphate => 1-Hydroxy-2-methyl-2-butenyl 4-diphosphate. 2-C-Methyl-D-erythritol 2,4-cyclodiphosphate + 2 Reduced ferredoxin <=> 1-Hydroxy-2-methyl-2-butenyl 4-diphosphate + H2O + 2 Oxidized ferredoxin (R08689, EC 1.17.7.1). Catalysed by (E)-4-hydroxy-3-methylbut-2-enyl-diphosphate synthase: ispG (NCTC13334_02056). Alternatively: 1-Hydroxy-2-methyl-2-butenyl 4-diphosphate + H2O + Oxidized flavodoxin <=> 2-C-Methyl-D-erythritol 2,4-cyclodiphosphate + Reduced flavodoxin (R10859, EC 1.17.7.3). Catalysed by (E)-4-hydroxy-3-methylbut-2-enyl-diphosphate synthase: ispG.
(7) 1-Hydroxy-2-methyl-2-butenyl 4-diphosphate => Isopentenyl diphosphate. 1-Hydroxy-2-methyl-2-butenyl 4-diphosphate + 2 Reduced ferredoxin + 2 H+ <=> Isopentenyl diphosphate + 2 Oxidized ferredoxin + H2O (R05884, EC 1.17.7.4). Catalysed by 4-hydroxy-3-methylbut-2-en-1-yl diphosphate reductase: ispH (NCTC13334_00347).
(8) Isopentenyl diphosphate <=> Dimethylallyl diphosphate. Reaction R01123. No gene is listed for this step.

C10-C20 isoprenoid biosynthesis, bacteria (module M00364, partly present)
(1) Dimethylallyl diphosphate + Isopentenyl diphosphate => Geranyl diphosphate. Dimethylallyl diphosphate + Isopentenyl diphosphate <=> Diphosphate + Geranyl diphosphate (R01658, EC 2.5.1.1). Catalysed by farnesyl diphosphate synthase: ispA (NCTC13334_01580).
(2) Geranyl diphosphate + Isopentenyl diphosphate => trans,trans-Farnesyl diphosphate. Geranyl diphosphate + Isopentenyl diphosphate <=> Diphosphate + trans,trans-Farnesyl diphosphate (R02003, EC 2.5.1.10). Catalysed by farnesyl diphosphate synthase: ispA.
(3) trans,trans-Farnesyl diphosphate + Isopentenyl diphosphate => Geranylgeranyl diphosphate. Reaction R02061. No gene is listed for this step.

Further reactions
1-Hydroxy-2-methyl-2-butenyl 4-diphosphate => Dimethylallyl diphosphate. Dimethylallyl diphosphate + 2 Oxidized ferredoxin + H2O <=> 1-Hydroxy-2-methyl-2-butenyl 4-diphosphate + 2 Reduced ferredoxin + 2 H+ (R08210, EC 1.17.7.4). Catalysed by 4-hydroxy-3-methylbut-2-en-1-yl diphosphate reductase: ispH.
trans,trans-Farnesyl diphosphate => di-trans,poly-cis-Undecaprenyl diphosphate. trans,trans-Farnesyl diphosphate + 8 Isopentenyl diphosphate <=> di-trans,poly-cis-Undecaprenyl diphosphate + 8 Diphosphate (R06447, EC 2.5.1.31). Catalysed by undecaprenyl diphosphate synthase: uppS (NCTC13334_00951).
trans,trans-Farnesyl diphosphate => all-trans-Octaprenyl diphosphate. trans,trans-Farnesyl diphosphate + 5 Isopentenyl diphosphate <=> all-trans-Octaprenyl diphosphate + 5 Diphosphate (R09248, EC 2.5.1.90). Catalysed by octaprenyl-diphosphate synthase: ispB (NCTC13334_00152).
